(S)-3-hydroxy-3-methylglutaryl-CoA degradation in Anolis carolinensis

Class: Metabolic intermediate metabolism. Proteins placed by automatic annotation (unreviewed entries).

Sub-pathway: acetoacetate from (S)-3-hydroxy-3-methylglutaryl-CoA
Step 1 of 1: hydroxymethylglutaryl-CoA lyase (EC 4.1.3.4). Genes: hmgcl (H9GA06), ENSACAG00000016794.4 (H9GNM2)
  (3S)-3-hydroxy-3-methylglutaryl-CoA = acetoacetate + acetyl-CoA [RHEA:24404]
